Nucleotide-sugar metabolism in Weissella kandleri

Class: Carbohydrate metabolism. Proteins placed by automatic annotation (unreviewed entries).

Member: UTP--glucose-1-phosphate uridylyltransferase (EC 2.7.7.9). Genes: IV73_GL000624 (A0A0R2JDT0)
  alpha-D-glucose 1-phosphate + UTP + H(+) = UDP-alpha-D-glucose + diphosphate [RHEA:19889]
